Glutamate biosynthesis IV

Organism: Sesamum indicum
Source: Plant Reactome R-SIN-1119535; GO: L-glutamate biosynthetic process (GO:0097054)

Inferred computationally, by protein orthology, from the curated rice pathway; names of forms and residue numbers follow that pathway's proteins.

Part of: Amino acid biosynthesis

Steps:

Reaction 1: glutamate synthesis (NADH dependent) plastidic
Equation: NADH + H+ + L-Gln + 2OG → NAD+ + 2 L-Glu
Compartment: plastid stroma
Catalysed by: SIN_1016432, glutamate synthase (NADH) activity (EC 1.4.1.14)
Where:
  L-Gln = L-glutamine zwitterion
  2OG = 2-oxoglutarate(2-)
  L-Glu = L-glutamate(1-)
Follows, from another pathway: Formation of L-Gln from L-Glu in cytosol (in Glutamine biosynthesis I)

Members (1): SIN_1016432